Propanoate degradation in Aeromicrobium ginsengisoli

Class: Organic acid metabolism. Proteins placed by automatic annotation (unreviewed entries).

Member: aconitate hydratase (EC 4.2.1.3). Genes: acnA (ESP70_002260, A0A5M4FI15)
  citrate = D-threo-isocitrate [RHEA:10336]
Member: 3-isopropylmalate dehydratase (EC 4.2.1.33). Genes: leuC (ESP70_003730, A0A5M4FI70)
  (2R,3S)-3-isopropylmalate = (2S)-2-isopropylmalate [RHEA:32287]
